Organism: Hoyosella subflava DQS3-9A1. Proteins placed by automatic annotation (unreviewed entries).

Member: phosphoenolpyruvate carboxykinase (GTP) (EC 4.1.1.32). Genes: pckA (AS9A_4130, F6EJE8)
  oxaloacetate + GTP = phosphoenolpyruvate + GDP + CO2 [RHEA:10388]
Member: fructose-bisphosphatase (EC 3.1.3.11). Genes: glpX (AS9A_3403, F6EQ23)
  beta-D-fructose 1,6-bisphosphate + H2O = beta-D-fructose 6-phosphate + phosphate [RHEA:11064]
Member: pyruvate, water dikinase (EC 2.7.9.2). Genes: AS9A_2118 (F6EPT8)
  pyruvate + ATP + H2O = phosphoenolpyruvate + AMP + phosphate + 2 H(+) [RHEA:11364]
Member: glucose-6-phosphate isomerase (EC 5.3.1.9). Genes: pgi (AS9A_3588, F6ES22)
  alpha-D-glucose 6-phosphate = beta-D-fructose 6-phosphate [RHEA:11816]
Member: triose-phosphate isomerase (EC 5.3.1.1). Genes: tpiA (AS9A_1890, F6EMH9)
  D-glyceraldehyde 3-phosphate = dihydroxyacetone phosphate [RHEA:18585]

Pathway: gluconeogenesis (carbohydrate biosynthesis) in Hoyosella subflava DQS3-9A1.
